Phytohormone action > gibberellin > perception and signal transduction > substrate adaptor of SCF ubiquitin ligase (SLY)
Lactuca sativa, MapMan bin assignment (PLAZA 5.0)

Identifier: 11.6.2.3
Parent bin: Phytohormone action > gibberellin > perception and signal transduction

Genes assigned to this bin (7):
- Lsat_1_v5_gn_9_4061
- Lsat_1_v5_gn_5_121881
- Lsat_1_v5_gn_4_129880
- Lsat_1_v5_gn_9_104061
- Lsat_1_v5_gn_8_56220
- Lsat_1_v5_gn_6_109301
- Lsat_1_v5_gn_1_23100
